CDP-diacylglycerol biosynthesis in Alkalicoccus urumqiensis

Class: Phospholipid metabolism. Proteins placed by automatic annotation (unreviewed entries).

Sub-pathway: CDP-diacylglycerol from sn-glycerol 3-phosphate
Step 3 of 3: phosphatidate cytidylyltransferase (EC 2.7.7.41). Genes: C6I21_10350 (A0A2P6MFY8)
  a 1,2-diacyl-sn-glycero-3-phosphate + CTP + H(+) = a CDP-1,2-diacyl-sn-glycerol + diphosphate [RHEA:16229]
